Organism: Cucumis sativus L.
Source: MapMan bin assignment (PLAZA 5.0)

Genes assigned to this bin (1):
- CsaV3_2G007690

MapMan bin: Protein homeostasis > autophagy > initiation complex > multifunctional scaffold component ATG11
Identifier: 19.3.1.3
Parent bin: Protein homeostasis > autophagy > initiation complex
